# Protein homeostasis > ubiquitin-proteasome system > ubiquitin-fold protein deconjugation > ubiquitin deconjugation > UBP deubiquitinase activities > deubiquitinase (UBP3-4)

Organism: Brassica oleracea
Source: MapMan bin assignment (PLAZA 5.0)

Genes assigned to this bin (3):
- BolC1t00092H
- BolC3t20102H
- BolC8t51651H

Identifier: 19.2.3.1.1.2
Parent bin: Protein homeostasis > ubiquitin-proteasome system > ubiquitin-fold protein deconjugation > ubiquitin deconjugation > UBP deubiquitinase activities
